EMBL GEMs Syntrophothermus lipocalidus DSM 12680: Alternate Carbon Metabolism
Organism: Syntrophothermus lipocalidus DSM 12680
45 reactions and 43 genes.
The model file names no subsystems; reactions are grouped by the subsystem or pathway that their identifiers have in BiGG, VMH, KEGG or MetaCyc, so a group may be only a fragment of its pathway.

- 5-Dehydro-D-gluconate + H+ + NADPH ⇌ D-Gluconate + NADP+ in the cytosol. 5-dehydro-D-gluconate reductase (EC 1.1.1.69), encoded by WP_013176236.1.
- Methanol + NAD+ ⇌ Formaldehyde + H+ + NADH in the cytosol. Alcohol dehydrogenase (methanol) (EC 1.1.1.244), no gene assigned.
- N-Acetyl-D-mannosamine + ATP → N-Acetyl-D-mannosamine 6-phosphate + ADP + H+ in the cytosol. N-acetyl-D-mannosamine kinase (EC 2.7.1.60), no gene assigned.
- N-Acetyl-D-mannosamine 6-phosphate ⇌ N-Acetyl-D-glucosamine 6-phosphate in the cytosol. N-acetylmannosamine 6-phosphate epimerase (EC 5.1.3.9), no gene assigned.
- D Arabinose ⇌ D-Ribulose in the cytosol. L-fucose isomerase (EC 5.3.1.3), encoded by WP_013175253.1.
- L-Arabinose ⇌ L-Ribulose in the cytosol. L-arabinose isomerase (EC 5.3.1.4), no gene assigned.
- ATP + L-Ribulose → ADP + H+ + L-Ribulose 5-phosphate in the cytosol. L-ribulokinase (L-ribulose) (EC 2.7.1.16), no gene assigned.
- L-Ribulose 5-phosphate ⇌ D-Xylulose 5-phosphate in the cytosol. L-ribulose-phosphate 4-epimerase (EC 5.1.3.4), encoded by WP_013175455.1.
- H2O + Cyclic diguanosine monophosphate → H+ + 5-Phosphoguanylyl(3->5)guanosine in the cytosol. 3,5-cyclic-nucleotide phosphodiesterase, encoded by WP_013174684.1 or WP_013175318.1 or WP_013176277.1 or WP_013176310.1 or WP_041433560.1 or WP_083762059.1.
- ATP + Deoxyribose → 2-Deoxy-D-ribose 5-phosphate + ADP + H+ in the cytosol. Deoxyribokinase (EC 2.7.1.15), encoded by WP_013174507.1.
- 2-Deoxy-D-ribose 5-phosphate → Acetaldehyde + Glyceraldehyde 3-phosphate in the cytosol. Deoxyribose-phosphate aldolase (EC 4.1.2.4), encoded by WP_013175795.1.
- D-Tagatose 1,6-biphosphate ⇌ Dihydroxyacetone phosphate + Glyceraldehyde 3-phosphate in the cytosol. Tagatose-bisphosphate aldolase (EC 4.1.2.40), no gene assigned.
- Glycerol 3-phosphate + NADP+ ⇌ Dihydroxyacetone phosphate + H+ + NADPH in the cytosol. Glycerol-3-phosphate dehydrogenase (NADP) (EC 1.1.1.94), encoded by WP_013175636.1.
- 2-Deoxy-D-ribose 1-phosphate ⇌ 2-Deoxy-D-ribose 5-phosphate in the cytosol. Phosphopentomutase 2 (deoxyribose) (EC 5.4.2.7), encoded by WP_013174680.1.
- H2O + Sucrose 6-phosphate → D-Fructose + D-Glucose 6-phosphate in the cytosol. Beta-fructofuranosidase (EC 3.2.1.26), encoded by WP_013176253.1.
- ATP + D-Fructose → ADP + D-Fructose 6-phosphate + H+ in the cytosol. Hexokinase (D-fructose:ATP) (EC 2.7.1.4), no gene assigned.
- D-Mannose 6-phosphate ⇌ D-Fructose 6-phosphate in the cytosol. Mannose-6-phosphate isomerase (EC 5.3.1.8), encoded by WP_013174703.1 or WP_049765080.1.
- D-Glucose ⇌ D-Fructose in the cytosol. Xylose isomerase (EC 5.3.1.5), no gene assigned.
- D-Glucose 1-phosphate ⇌ D-Glucose 6-phosphate in the cytosol. Phosphoglucomutase (EC 5.4.2.5), encoded by WP_013176005.1 or WP_013176281.1 or WP_083762025.1.
- Formyl-CoA + Oxalate ⇌ Formate + Oxalyl-CoA in the cytosol. Formyl-CoA Transferase (EC 2.8.3.16), encoded by WP_013176233.1.
- H2O + Melibiose → D-Galactose + D-Glucose in the cytosol. A-galactosidase (melibiose) (EC 3.2.1.22), no gene assigned.
- ATP + D-Galactose ⇌ ADP + Alpha-D-Galactose 1-phosphate + H+ in the cytosol. Galactokinase (EC 2.7.1.6), encoded by WP_083761921.1.
- Alpha-D-Galactose 1-phosphate + UDPglucose ⇌ D-Glucose 1-phosphate + UDPgalactose in the cytosol. UDPglucose--hexose-1-phosphate uridylyltransferase (EC 2.7.7.12), no gene assigned.
- UDPglucose ⇌ UDPgalactose in the cytosol. UDPglucose 4-epimerase (EC 5.1.3.2), encoded by WP_013174365.1 or WP_013174367.1 or WP_013174368.1 or WP_041433206.1.
- Galactitol 1-phosphate + NAD+ ⇌ H+ + NADH + D-Tagatose 6-phosphate in the cytosol. Galactitol-1-phosphate dehydrogenase (EC 1.1.1.251, 1.1.1.), encoded by WP_013174965.1.
- ATP + D-Tagatose 6-phosphate → ADP + H+ + D-Tagatose 1,6-biphosphate in the cytosol. Phosphofructokinase (EC 2.7.1.56), encoded by WP_013175862.1.
- Glycolate + Menaquinone 8 → Glyoxylate + Menaquinol 8 in the cytosol. Glycolate oxidase, encoded by WP_013175266.1 and WP_013175267.1.
- (3S)-3-Hydroxyadipyl-CoA + NAD+ ⇌ H+ + NADH + 3-Oxoadipyl-CoA in the cytosol. 3-hydroxyadipyl-CoA dehydrogenase (NAD+) (EC 1.1.1.35), no gene assigned.
- H+ + Hydroxypyruvate + NADH → (R)-Glycerate + NAD+ in the cytosol. Hydroxypyruvate reductase (NADH) (EC 1.1.1.81), encoded by WP_013174222.1.
- Succinyl-CoA → (R)-Methylmalonyl-CoA in the cytosol. Methylmalonyl-CoA mutase (EC 5.4.99.2), encoded by WP_013176231.1 or (WP_013174940.1 and WP_013174941.1).
- (R)-Methylmalonyl-CoA ⇌ (S)-Methylmalonyl-CoA in the cytosol. Methylmalonyl-CoA epimerase (EC 5.1.99.1), encoded by WP_013175417.1.
- H+ + (S)-Methylmalonyl-CoA → CO2 + Propanoyl-CoA in the cytosol. Methylmalonyl-CoA decarboxylase (EC 4.1.1.9), no gene assigned.
- 2-Oxobutanoate + CoA + Ferredoxin (oxidized form 4:2) ⇌ CO2 + H+ + Propanoyl-CoA + Ferredoxin (reduced form 4:2) in the cytosol. Pyruvate synthase, encoded by WP_013175927.1 and WP_013175928.1 and WP_013175929.1 and WP_013175930.1.
- 4-Methyl-2-oxopentanoate + CoA + Ferredoxin (oxidized form 4:2) ⇌ CO2 + H+ + Isovaleryl-CoA + Ferredoxin (reduced form 4:2) in the cytosol. 4-methyl-2-oxopentaoate dehydrogenase (ferredoxin), encoded by WP_013175927.1 and WP_013175928.1 and WP_013175929.1 and WP_013175930.1.
- 3-Methyl-2-oxobutanoate + CoA + Ferredoxin (oxidized form 4:2) ⇌ CO2 + H+ + Isobutyryl-CoA + Ferredoxin (reduced form 4:2) in the cytosol. 3-methyl-2-oxobutanoate dehydrogenase (ferredoxin), encoded by WP_013175927.1 and WP_013175928.1 and WP_013175929.1 and WP_013175930.1.
- (S)-3-Methyl-2-oxopentanoate + CoA + Ferredoxin (oxidized form 4:2) ⇌ CO2 + H+ + 2-Methylbutanoyl-CoA + Ferredoxin (reduced form 4:2) in the cytosol. 3-methyl-2-oxopentanoate dehydrogenase (ferredoxin), encoded by WP_013175927.1 and WP_013175928.1 and WP_013175929.1 and WP_013175930.1.
- Succinyl-CoA + 3-Methylbutanoic acid ⇌ Succinate + Isovaleryl-CoA in the cytosol. 3-oxoacid CoA-transferase (Succinyl-CoA: 3-methylbutanoate), encoded by WP_013174850.1.
- Phosphate + Propanoyl-CoA → CoA + Propanoyl phosphate in the cytosol. Phosphate acetyltransferase (EC 2.3.1.8), encoded by WP_013175084.1.
- ADP + Propanoyl phosphate ⇌ ATP + Propionate (n-C3:0) in the cytosol. Propionate kinase (EC 2.7.2.15), encoded by WP_013175085.1.
- ATP + CoA + Propionate (n-C3:0) → ADP + Phosphate + Propanoyl-CoA in the cytosol. Acetate-CoA ligase (ADP-forming) (EC 6.2.1.13), no gene assigned.
- ATP + CoA + Phenylacetic acid → AMP + Phenylacetyl-CoA + Diphosphate in the cytosol. Phenylacetate-CoA ligase (EC 6.2.1.30), encoded by WP_013174960.1.
- D-Mannose 1-phosphate ⇌ D-Mannose 6-phosphate in the cytosol. Phosphomannomutase (EC 5.4.2.8), encoded by WP_013174703.1 or WP_013174947.1 or WP_083762025.1.
- Alpha-D-Ribose 1-phosphate ⇌ Alpha-D-Ribose 5-phosphate in the cytosol. Phosphopentomutase (EC 5.4.2, 5.4.2.2, 5.4.2.7), encoded by WP_013174680.1 or WP_083762025.1.
- ATP + D-Ribose → ADP + H+ + Alpha-D-Ribose 5-phosphate in the cytosol. Ribokinase (EC 2.7.1.15), encoded by WP_013174507.1.
- H2O + Sucrose → D-Fructose + D-Glucose in the cytosol. Sucrose hydrolyzing enzyme (EC 3.2.1.48), encoded by WP_013176253.1.